A KEGG organism pathway
Organism: Flavobacterium kingsejongi (Prokaryotes > Bacteria > Bacteroidota > Flavobacterium)
Derived from the reference map by orthology, which does not show that the pathway is active here.

## Reaction sequence 1 (genes listed for only part of it)
1) Tetrahydrofolate <=> 5,10-Methylenetetrahydrofolate. 5,10-Methylenetetrahydrofolate + Glycine + H2O <=> Tetrahydrofolate + L-Serine (R00945, EC 2.1.2.1). Catalysed by glycine hydroxymethyltransferase: glyA (FK004_15250).
2) 5,10-Methylenetetrahydrofolate <=> 5,10-Methenyltetrahydrofolate. 5,10-Methylenetetrahydrofolate + NADP+ <=> 5,10-Methenyltetrahydrofolate + NADPH (R01220, EC 1.5.1.5). Catalysed by methylenetetrahydrofolate dehydrogenase (NADP+) / methenyltetrahydrofolate cyclohydrolase: FK004_09495.
3) 5,10-Methenyltetrahydrofolate <=> 10-Formyltetrahydrofolate. 5,10-Methenyltetrahydrofolate + H2O <=> 10-Formyltetrahydrofolate + H+ (R01655, EC 3.5.4.9). Catalysed by methylenetetrahydrofolate dehydrogenase (NADP+) / methenyltetrahydrofolate cyclohydrolase: FK004_09495.
4) 10-Formyltetrahydrofolate <=> Tetrahydrofolate. Reaction R00943. No gene is listed for this step.

## Further reactions
5-Methyltetrahydrofolate <=> Tetrahydrofolate. 5-Methyltetrahydrofolate + L-Homocysteine <=> Tetrahydrofolate + L-Methionine (R00946, EC 2.1.1.13). Catalysed by 5-methyltetrahydrofolate--homocysteine methyltransferase: FK004_07895, FK004_07900.
Tetrahydrofolate <=> 5,10-Methylenetetrahydrofolate. [Protein]-S8-aminomethyldihydrolipoyllysine + Tetrahydrofolate <=> Dihydrolipoylprotein + 5,10-Methylenetetrahydrofolate + Ammonia (R04125, EC 2.1.2.10). Catalysed by glycine cleavage system T protein (aminomethyltransferase): FK004_14430.
5,10-Methylenetetrahydrofolate <=> Dihydrofolate. dUMP + 5,10-Methylenetetrahydrofolate <=> Dihydrofolate + dTMP (R02101, EC 2.1.1.45). Catalysed by thymidylate synthase: FK004_07805.
Dihydrofolate <=> Tetrahydrofolate. Tetrahydrofolate + NAD+ <=> Dihydrofolate + NADH + H+ (R00936, EC 1.5.1.3). Catalysed by dihydrofolate reductase: FK004_07795.
Dihydrofolate <=> Tetrahydrofolate. Tetrahydrofolate + NADP+ <=> Dihydrofolate + NADPH + H+ (R00939, EC 1.5.1.3). Catalysed by dihydrofolate reductase: FK004_07795.
5,10-Methylenetetrahydrofolate => 5-Methyltetrahydrofolate. 5-Methyltetrahydrofolate + NAD+ <=> 5,10-Methylenetetrahydrofolate + NADH + H+ (R07168, EC 1.5.1.54). Catalysed by methylenetetrahydrofolate reductase (NADH): FK004_07905.
5,10-Methenyltetrahydrofolate => Folinic acid. Folinic acid <=> 5,10-Methenyltetrahydrofolate + H2O (R02300, EC 2.1.2.10). Catalysed by glycine cleavage system T protein (aminomethyltransferase): FK004_14430.
Folinic acid => 5,10-Methenyltetrahydrofolate. ATP + Folinic acid + H+ <=> ADP + Orthophosphate + 5,10-Methenyltetrahydrofolate (R02301, EC 6.3.3.2). Catalysed by 5-formyltetrahydrofolate cyclo-ligase: FK004_03565.
5,10-Methenyltetrahydrofolate => Tetrahydrofolate. 5'-Phosphoribosylglycinamide + 5,10-Methenyltetrahydrofolate + H2O <=> 5'-Phosphoribosyl-N-formylglycinamide + Tetrahydrofolate (R04326, EC 2.1.2.2). Catalysed by phosphoribosylglycinamide formyltransferase 1: FK004_03390.
10-Formyltetrahydrofolate => Tetrahydrofolate. L-Methionyl-tRNA + 10-Formyltetrahydrofolate <=> Tetrahydrofolate + N-Formylmethionyl-tRNA (R03940, EC 2.1.2.9). Catalysed by methionyl-tRNA formyltransferase: FK004_18550, FK004_19105.
10-Formyltetrahydrofolate <=> Tetrahydrofolate. 10-Formyltetrahydrofolate + 5'-Phosphoribosylglycinamide <=> Tetrahydrofolate + 5'-Phosphoribosyl-N-formylglycinamide (R04325, EC 2.1.2.2). Catalysed by phosphoribosylglycinamide formyltransferase 1: FK004_03390.
10-Formyltetrahydrofolate <=> Tetrahydrofolate. 10-Formyltetrahydrofolate + 1-(5'-Phosphoribosyl)-5-amino-4-imidazolecarboxamide <=> Tetrahydrofolate + 1-(5'-Phosphoribosyl)-5-formamido-4-imidazolecarboxamide (R04560, EC 2.1.2.3). Catalysed by phosphoribosylaminoimidazolecarboxamide formyltransferase / IMP cyclohydrolase: FK004_07750.
Folate => Tetrahydrofolate. Tetrahydrofolate + 2 NAD+ <=> Folate + 2 NADH + 2 H+ (R00937, EC 1.5.1.3). Catalysed by dihydrofolate reductase: FK004_07795.
Folate => Tetrahydrofolate. Tetrahydrofolate + 2 NADP+ <=> Folate + 2 NADPH + 2 H+ (R00940, EC 1.5.1.3). Catalysed by dihydrofolate reductase: FK004_07795.
Folate <=> Dihydrofolate. Dihydrofolate + NAD+ <=> Folate + NADH + H+ (R02235, EC 1.5.1.3). Catalysed by dihydrofolate reductase: FK004_07795.
Folate <=> Dihydrofolate. Dihydrofolate + NADP+ <=> Folate + NADPH + H+ (R02236, EC 1.5.1.3). Catalysed by dihydrofolate reductase: FK004_07795.

The pathway described above: One carbon pool by folate - Flavobacterium kingsejongi
KEGG pathway fki00670
Class: Metabolism > Metabolism of cofactors and vitamins

## Modules complete in this genome
Cysteine biosynthesis, homocysteine + serine => cysteine (M00338)
Glycine cleavage system (M00621)
